A KEGG organism pathway
Organism: Yersinia aleksiciae (Prokaryotes > Bacteria > Enterobacteria > Yersinia)
Projected from a reference pathway through KEGG orthologs, so not all of it need apply to this organism.

## Reactions
* Palmitoyl-CoA => Hexadecanoic acid. Palmitoyl-CoA + H2O <=> CoA + Hexadecanoic acid (R01274, EC 3.1.2.2, 3.1.2.20, 3.1.2.-). Catalysed by acyl-CoA thioesterase I: ACZ76_14360; acyl-CoA thioesterase II: ACZ76_14085.

The pathway described above: Biosynthesis of unsaturated fatty acids - Yersinia aleksiciae
KEGG pathway yak01040
Class: Metabolism > Lipid metabolism
